Homologous recombination - Bacillus stercoris
KEGG pathway bstr03440
Organism: Bacillus stercoris (Prokaryotes > Bacteria > Bacilli > Bacillus)
The steps and any description are KEGG's general ones. This genome's genes are matched to them by orthology.
Class: Genetic Information Processing > Replication and repair

Homologous recombination (HR) is essential for the accurate repair of DNA double-strand breaks (DSBs), potentially lethal lesions. HR takes place in the late S-G2 phase of the cell cycle and involves the generation of a single-stranded region of DNA, followed by strand invasion, formation of a Holliday junction, DNA synthesis using the intact strand as a template, branch migration and resolution. It is investigated that RecA/Rad51 family proteins play a central role. The breast cancer susceptibility protein Brca2 and the RecQ helicase BLM (Bloom syndrome mutated) are tumor suppressors that maintain genome integrity, at least in part, through HR.

Genes
recJ (QI003_16970): single-stranded-DNA-specific exonuclease RecJ [K07462; EC 3.1.-.-]
ssbA (QI003_24100): single-stranded DNA-binding protein SsbA [K03111]
ssbB (QI003_21625): single-stranded DNA-binding protein SsbB [K03111]
recF (QI003_00020): DNA replication/repair protein RecF [K03629]
recO (QI003_16025): DNA repair protein RecO [K03584]
recR (QI003_00140): recombination protein RecR [K06187]
recA (QI003_09065): recombinase RecA [K03553]
recA (QI003_12490): recombinase RecA [K03553]
polA (QI003_17735): DNA polymerase I [K02335; EC 2.7.7.7]
ruvA (QI003_17035): Holliday junction branch migration protein RuvA [K03550]
ruvB (QI003_17030): Holliday junction branch migration DNA helicase RuvB [K03551; EC 5.6.2.4]
recG (QI003_08535): ATP-dependent DNA helicase RecG [K03655; EC 5.6.2.4]
recG (QI003_11960): ATP-dependent DNA helicase RecG [K03655; EC 5.6.2.4]
recDB (QI003_16895): ATP-dependent RecD-like DNA helicase [K03581; EC 3.1.11.5]
dnaE (QI003_17805): DNA polymerase III subunit alpha [K02337; EC 2.7.7.7]
QI003_08895: PolC-type DNA polymerase III [K03763; EC 2.7.7.7]
QI003_12320: PolC-type DNA polymerase III [K03763; EC 2.7.7.7]
dnaN (QI003_00010): DNA polymerase III subunit beta [K02338; EC 2.7.7.7]
dnaX (QI003_00130): DNA polymerase III subunit gamma/tau [K02343; EC 2.7.7.7]
holA (QI003_16170): DNA polymerase III subunit delta [K02340; EC 2.7.7.7]
holB (QI003_00215): DNA polymerase III subunit delta' [K02341; EC 2.7.7.7]
priA (QI003_08455): primosomal protein N' [K04066; EC 5.6.2.4]
priA (QI003_11880): primosomal protein N' [K04066; EC 5.6.2.4]
